# Fluorobenzoate degradation - Mycolicibacterium smegmatis MC2 155
KEGG pathway msg00364
Organism: Mycolicibacterium smegmatis MC2 155 (Prokaryotes > Bacteria > Actinomycetota > Mycolicibacterium)
Derived from the reference map by orthology, which does not show that the pathway is active here.
Class: Metabolism > Xenobiotics biodegradation and metabolism

Reactions:
2-Bromomaleylacetate => 2-Maleylacetate. 2-Bromomaleylacetate + NADH + H+ <=> 2-Maleylacetate + NAD+ + Bromide (R07781, EC 1.3.1.32). Catalysed by maleylacetate reductase: MSMEI_6530.
Bromoxynil => 3,5-Dibromo-4-hydroxybenzamide. Bromoxynil + H2O <=> 3,5-Dibromo-4-hydroxybenzamide (R07780, EC 4.2.1.84). Catalysed by nitrile hydratase subunit alpha: MSMEI_0371; nitrile hydratase subunit beta: MSMEI_0370.
2-Fluorobenzoate => 2-Fluorocyclohexadiene-cis,cis-1,2-diol-1-carboxylate. 2-Fluorobenzoate + NADH + H+ + Oxygen <=> 2-Fluorocyclohexadiene-cis,cis-1,2-diol-1-carboxylate + NAD+ (R08100, EC 1.14.12.10). Catalysed by benzoate/toluate 1,2-dioxygenase subunit alpha: MSMEI_1868; benzoate/toluate 1,2-dioxygenase subunit beta: MSMEI_1867; benzoate/toluate 1,2-dioxygenase reductase component: MSMEI_1866.
2-Fluorobenzoate => 6-Fluorocyclohexadiene-cis,cis-1,2-diol-1-carboxylate. 2-Fluorobenzoate + NADH + H+ + Oxygen <=> 6-Fluorocyclohexadiene-cis,cis-1,2-diol-1-carboxylate + NAD+ (R08101, EC 1.14.12.10). Catalysed by benzoate/toluate 1,2-dioxygenase subunit alpha: MSMEI_1868; benzoate/toluate 1,2-dioxygenase subunit beta: MSMEI_1867; benzoate/toluate 1,2-dioxygenase reductase component: MSMEI_1866.
3-Fluorocatechol => 2-Fluoro-cis,cis-muconate. 3-Fluorocatechol + Oxygen <=> 2-Fluoro-cis,cis-muconate (R08114, EC 1.13.11.1). Catalysed by catechol 1,2-dioxygenase: MSMEI_1871.
5-Fluoromuconolactone => 2-Maleylacetate. 5-Fluoromuconolactone + H2O <=> 2-Maleylacetate + Hydrofluoric acid (R08120, EC 3.1.1.45). Catalysed by carboxymethylenebutenolidase: MSMEI_2383.
4-Fluorocatechol => 3-Fluoro-cis,cis-muconate. 4-Fluorocatechol + Oxygen <=> 3-Fluoro-cis,cis-muconate (R08115, EC 1.13.11.1). Catalysed by catechol 1,2-dioxygenase: MSMEI_1871.
4-Fluoromuconolactone => 2-Maleylacetate. 4-Fluoromuconolactone + H2O <=> 2-Maleylacetate + Hydrofluoric acid (R08121, EC 3.1.1.45). Catalysed by carboxymethylenebutenolidase: MSMEI_2383.
3-Fluorobenzoate => 3-Fluorocyclohexadiene-cis,cis-1,2-diol-1-carboxylate. 3-Fluorobenzoate + NADH + Oxygen + H+ <=> 3-Fluorocyclohexadiene-cis,cis-1,2-diol-1-carboxylate + NAD+ (R08108, EC 1.14.12.10). Catalysed by benzoate/toluate 1,2-dioxygenase subunit alpha: MSMEI_1868; benzoate/toluate 1,2-dioxygenase subunit beta: MSMEI_1867; benzoate/toluate 1,2-dioxygenase reductase component: MSMEI_1866.
3-Fluorobenzoate => 5-Fluorocyclohexadiene-cis,cis-1,2-diol-1-carboxylate. 3-Fluorobenzoate + NADH + H+ + Oxygen <=> 5-Fluorocyclohexadiene-cis,cis-1,2-diol-1-carboxylate + NAD+ (R08109, EC 1.14.12.10). Catalysed by benzoate/toluate 1,2-dioxygenase subunit alpha: MSMEI_1868; benzoate/toluate 1,2-dioxygenase subunit beta: MSMEI_1867; benzoate/toluate 1,2-dioxygenase reductase component: MSMEI_1866.
4-Fluorobenzoate => 4-Fluorocyclohexadiene-cis,cis-1,2-diol-1-carboxylate. 4-Fluorobenzoate + NADH + H+ + Oxygen <=> 4-Fluorocyclohexadiene-cis,cis-1,2-diol-1-carboxylate + NAD+ (R08110, EC 1.14.12.10). Catalysed by benzoate/toluate 1,2-dioxygenase subunit alpha: MSMEI_1868; benzoate/toluate 1,2-dioxygenase subunit beta: MSMEI_1867; benzoate/toluate 1,2-dioxygenase reductase component: MSMEI_1866.

Compounds on the reference map, across all species:
Catechol; 2-Maleylacetate; 2-Chlorobenzoate; 2-Fluorobenzoate; 3-Fluorobenzoate; 4-Chlorobenzoate; 4-Fluorobenzoate; 4-Fluorobenzoyl-CoA; 4-Hydroxybenzoyl-CoA; 3,5-Dibromo-4-hydroxybenzoate; Bromoxynil; 4-Chlorobenzoyl-CoA; 2,4-Dichlorobenzoate; 2,4-Dichlorobenzoyl-CoA; Fluorobenzene; 3,5-Dibromo-4-hydroxybenzamide; 2,6-Dibromophenol; 2,6-Dibromohydroquinone; 2-Bromomaleylacetate; 3-Fluorocatechol; 4-Fluorocatechol; 3-Fluoro-cis,cis-muconate; 2-Fluoro-cis,cis-muconate; 4-Fluoromuconolactone; 5-Fluoromuconolactone; 3-Fluorocyclohexadiene-cis,cis-1,2-diol-1-carboxylate; 5-Fluorocyclohexadiene-cis,cis-1,2-diol-1-carboxylate; 4-Fluorocyclohexadiene-cis,cis-1,2-diol-1-carboxylate; 6-Fluorocyclohexadiene-cis,cis-1,2-diol-1-carboxylate; 2-Fluorocyclohexadiene-cis,cis-1,2-diol-1-carboxylate; 4-Fluorocyclohexadiene-cis,cis-1,2-diol; 1-Fluorocyclohexadiene-cis,cis-1,2-diol

Related pathways:
Benzoate degradation; Dioxin degradation
